Organism: Citrus clementina
Source: MapMan bin assignment (PLAZA 5.0)

Decarboxylase (1):
- LOC18043157 (phosphatidylserine decarboxylase proenzyme 2)

MapMan bin: Lipid metabolism > glycerolipid biosynthesis > phosphatidylethanolamine > extramitochondrial phosphatidylserine decarboxylation pathway
Identifier: 5.2.4.2
Parent bin: Lipid metabolism > glycerolipid biosynthesis > phosphatidylethanolamine
Child terms with annotated genes: Lipid metabolism > glycerolipid biosynthesis > phosphatidylethanolamine > extramitochondrial phosphatidylserine decarboxylation pathway > phosphatidylserine decarboxylase (1)
